# Cell wall organisation > cell wall proteins > hydroxyproline-rich glycoprotein activities > arabinogalactan-protein activities > arabinogalactan protein glycosylation > hydroxyproline O-galactosyltransferase (GALT)

Organism: Durio zibethinus
Source: MapMan bin assignment (PLAZA 5.0)

Genes assigned to this bin (7):
Duzib084G1156 Duzib160G0327 Duzib205G1265 Duzib212G1030 Duzib235G0728 Duzib248G1515 Duzib251G0265

Identifier: 21.4.1.1.5.1
Parent bin: Cell wall organisation > cell wall proteins > hydroxyproline-rich glycoprotein activities > arabinogalactan-protein activities > arabinogalactan protein glycosylation
